IMP biosynthesis via salvage pathway in Georhizobium profundi

Class: Purine metabolism. Proteins placed by automatic annotation (unreviewed entries).

Sub-pathway: IMP from hypoxanthine
Step 1 of 1: hypoxanthine phosphoribosyltransferase (EC 2.4.2.8). Genes: hpt (D5400_20945, A0A3Q8XT38)
  GMP + diphosphate = guanine + 5-phospho-alpha-D-ribose 1-diphosphate [RHEA:25424]
  IMP + diphosphate = hypoxanthine + 5-phospho-alpha-D-ribose 1-diphosphate [RHEA:17973]
